MapMan bin: Protein modification > targeting peptide maturation > endomembrane system > signal peptidase (SPP)
Species: Glycine max
Database: MapMan bin assignment (PLAZA 5.0)
Identifier: 18.11.1.4
Parent bin: Protein modification > targeting peptide maturation > endomembrane system

Genes assigned to this bin (19):
- Glyma.11G170101
- Glyma.20G055867
- LOC100776679 (signal peptide peptidase-like 3)
- LOC100776907 (signal peptide peptidase-like 2)
- LOC100779540 (signal peptide peptidase-like 4)
- LOC100782203 (signal peptide peptidase-like 5)
- LOC100784956 (signal peptide peptidase)
- LOC100786631 (signal peptide peptidase-like 3-like)
- LOC100794976 (signal peptide peptidase-like 1-like)
- LOC100795197 (signal peptide peptidase-like 4)
- LOC100796300 (signal peptide peptidase-like 2)
- LOC100801070 (signal peptide peptidase-like 3)
- LOC100801697 (signal peptide peptidase)
- LOC100807073 (minor histocompatibility antigen H13-like)
- LOC100807599 (signal peptide peptidase-like 2)
- LOC100808921 (signal peptide peptidase-like 4)
- LOC100809976 (signal peptide peptidase-like 4)
- LOC100815578 (signal peptide peptidase-like 5)
- LOC100815915 (signal peptide peptidase-like 2)
